Redox homeostasis > thiol-based redox regulation > thioredoxin activities > Y-type thioredoxin
Miscanthus sinensis, MapMan bin assignment (PLAZA 5.0)

Identifier: 10.4.3.6
Parent bin: Redox homeostasis > thiol-based redox regulation > thioredoxin activities

Genes assigned to this bin (2):
- Misin05G381200
- Misin06G390400
